Photosynthesis > photophosphorylation > photosystem II > assembly > HCF244-OHP assembly factor complex > component OHP1
Daucus carota, MapMan bin assignment (PLAZA 5.0)

Identifier: 1.1.1.3.7.2
Parent bin: Photosynthesis > photophosphorylation > photosystem II > assembly > HCF244-OHP assembly factor complex

Genes assigned to this bin (1):
- DCAR_028759
